One subsystem of Gut microbiome atlas model msp_1474, a genome-scale metabolic model of unclassified Bacteroidales (metagenomic species pangenome msp_1474): 5 reactions.
The model file names no subsystems; reactions are grouped by the subsystem or pathway that their identifiers have in BiGG, VMH, KEGG or MetaCyc, so a group may be only a fragment of its pathway.

1. Catechol:oxygen 2,3-oxidoreductase(decyclizing), EC 1.13.11.2
   O2 + Catechol => H+ + 2-Hydroxymuconic semialdehyde  (cytosol)

2. 2-hydroxymuconic semi-aldehyde, EC 3.7.1.9
   H2O + 2-Hydroxymuconic semialdehyde => Formate + H+ + Oxopent-4-enoate  (cytosol)

3. 4-Carboxymuconolactone carboxy-lyase, EC 4.1.1.44
   H+ + 4-Carboxymuconolactone <=> CO2 + 3-oxoadipate-enol-lactone  (cytosol)

4. dicarboxylate 3oxoacyl-coa thiolase (c7:0), EC 2.3.1.-
   CoA + 3-Ketopimelyl-CoA => Acetyl-CoA + Glutaryl-CoA  (cytosol)

5. 2,3-dihydroxybenzenesulfonate 2,3-dioxygenase, EC 1.13.11.2
   H2O + O2 + 3-Sulfocatechol => 2 H+ + Sulfite + 2-Hydroxymuconate  (cytosol)

Subsystem: Benzoate degradation